A KEGG organism pathway
Organism: Pseudomonas cichorii (Prokaryotes > Bacteria > other Gammaproteobacteria > Pseudomonas)
Derived from the reference map by orthology, which does not show that the pathway is active here.
Only part of this genome's gene assignments is listed here.

Reaction sequence 1 (genes listed for only part of it):
1) L-Leucine <=> 4-Methyl-2-oxopentanoate. Reaction R01090.
2) 4-Methyl-2-oxopentanoate + Enzyme N6-(lipoyl)lysine => [Dihydrolipoyllysine-residue (2-methylpropanoyl)transferase] S-(3-methylbutanoyl)dihydrolipoyllysine. 4-Methyl-2-oxopentanoate + Thiamin diphosphate <=> 3-Methyl-1-hydroxybutyl-ThPP + CO2 (R07601, EC 1.2.4.4). Catalysed by 2-oxoisovalerate dehydrogenase E1 component subunit alpha: PCH70_09520; 2-oxoisovalerate dehydrogenase E1 component subunit beta: PCH70_09530. Then: 3-Methyl-1-hydroxybutyl-ThPP + Enzyme N6-(lipoyl)lysine <=> [Dihydrolipoyllysine-residue (2-methylpropanoyl)transferase] S-(3-methylbutanoyl)dihydrolipoyllysine + Thiamin diphosphate (R07602, EC 1.2.4.4). Catalysed by 2-oxoisovalerate dehydrogenase E1 component subunit alpha: PCH70_09520; 2-oxoisovalerate dehydrogenase E1 component subunit beta: PCH70_09530.
3) [Dihydrolipoyllysine-residue (2-methylpropanoyl)transferase] S-(3-methylbutanoyl)dihydrolipoyllysine => 3-Methylbutanoyl-CoA + Enzyme N6-(dihydrolipoyl)lysine. Reaction R04097.
4) Enzyme N6-(dihydrolipoyl)lysine => Enzyme N6-(lipoyl)lysine. Enzyme N6-(dihydrolipoyl)lysine + NAD+ <=> Enzyme N6-(lipoyl)lysine + NADH + H+ (R07618, EC 1.8.1.4). Catalysed by dihydrolipoyl dehydrogenase: PCH70_30700.
5) From the product of step 3: 3-Methylbutanoyl-CoA => 3-Methylcrotonyl-CoA. 3-Methylbutanoyl-CoA + FAD <=> 3-Methylcrotonyl-CoA + FADH2 (R04095, EC 1.3.8.7). Catalysed by acyl-CoA dehydrogenase: PCH70_24710.
6) 3-Methylcrotonyl-CoA => 3-Methylglutaconyl-CoA. Reaction R04138.
7) 3-Methylglutaconyl-CoA <=> (S)-3-Hydroxy-3-methylglutaryl-CoA. Reaction R02085.
8) (S)-3-Hydroxy-3-methylglutaryl-CoA => Acetoacetate. (S)-3-Hydroxy-3-methylglutaryl-CoA <=> Acetyl-CoA + Acetoacetate (R01360, EC 4.1.3.4). Catalysed by hydroxymethylglutaryl-CoA lyase: PCH70_24680.

Further reactions:
- Propanoyl-CoA => (S)-Methylmalonyl-CoA. ATP + Propanoyl-CoA + HCO3- <=> ADP + Orthophosphate + (S)-Methylmalonyl-CoA (R01859, EC 6.4.1.3). Catalysed by acetyl-CoA/propionyl-CoA/long-chain acyl-CoA carboxylase, biotin carboxylase, biotin carboxyl carrier protein: PCH70_40110.
- L-Leucine <=> 4-Methyl-2-oxopentanoate. L-Leucine + H2O + NAD+ <=> 4-Methyl-2-oxopentanoate + Ammonia + NADH + H+ (R01088, EC 1.4.1.9). Catalysed by leucine dehydrogenase: PCH70_09510.
- 3-Methyl-2-oxobutanoic acid + Thiamin diphosphate => 2-Methyl-1-hydroxypropyl-ThPP. 3-Methyl-2-oxobutanoic acid + Thiamin diphosphate <=> 2-Methyl-1-hydroxypropyl-ThPP + CO2 (R07599, EC 1.2.4.4). Catalysed by 2-oxoisovalerate dehydrogenase E1 component subunit alpha: PCH70_09520; 2-oxoisovalerate dehydrogenase E1 component subunit beta: PCH70_09530.
- 2-Methyl-1-hydroxypropyl-ThPP + Enzyme N6-(lipoyl)lysine <=> [Dihydrolipoyllysine-residue (2-methylpropanoyl)transferase] S-(2-methylpropanoyl)dihydrolipoyllysine + Thiamin diphosphate (R07600, EC 1.2.4.4). Catalysed by 2-oxoisovalerate dehydrogenase E1 component subunit alpha: PCH70_09520; 2-oxoisovalerate dehydrogenase E1 component subunit beta: PCH70_09530.
- (S)-3-Methyl-2-oxopentanoic acid + Thiamin diphosphate => 2-Methyl-1-hydroxybutyl-ThPP. (S)-3-Methyl-2-oxopentanoic acid + Thiamin diphosphate <=> 2-Methyl-1-hydroxybutyl-ThPP + CO2 (R07603, EC 1.2.4.4). Catalysed by 2-oxoisovalerate dehydrogenase E1 component subunit alpha: PCH70_09520; 2-oxoisovalerate dehydrogenase E1 component subunit beta: PCH70_09530.
- Enzyme N6-(lipoyl)lysine + 2-Methyl-1-hydroxybutyl-ThPP => [Dihydrolipoyllysine-residue (2-methylpropanoyl)transferase] S-(2-methylbutanoyl)dihydrolipoyllysine + Thiamin diphosphate. 2-Methyl-1-hydroxybutyl-ThPP + Enzyme N6-(lipoyl)lysine <=> [Dihydrolipoyllysine-residue (2-methylpropanoyl)transferase] S-(2-methylbutanoyl)dihydrolipoyllysine + Thiamin diphosphate (R07604, EC 1.2.4.4). Catalysed by 2-oxoisovalerate dehydrogenase E1 component subunit alpha: PCH70_09520; 2-oxoisovalerate dehydrogenase E1 component subunit beta: PCH70_09530.
- (S)-2-Methylbutanoyl-CoA => 2-Methylbut-2-enoyl-CoA. (S)-2-Methylbutanoyl-CoA + Acceptor <=> 2-Methylbut-2-enoyl-CoA + Reduced acceptor (R03172, EC 1.3.8.7). Catalysed by acyl-CoA dehydrogenase: PCH70_24710.
- 2-Methylacetoacetyl-CoA => Propanoyl-CoA + Acetyl-CoA. Propanoyl-CoA + Acetyl-CoA <=> CoA + 2-Methylacetoacetyl-CoA (R00927, EC 2.3.1.16). Catalysed by acetyl-CoA acyltransferase: PCH70_31870.
- Acetyl-CoA <=> Acetoacetyl-CoA. 2 Acetyl-CoA <=> CoA + Acetoacetyl-CoA (R00238, EC 2.3.1.16, 2.3.1.9). Catalysed by acetyl-CoA C-acetyltransferase: PCH70_07960, PCH70_24570, PCH70_46350; acetyl-CoA acyltransferase: PCH70_31870.
- 2-Methylpropanoyl-CoA => 2-Methylprop-2-enoyl-CoA. 2-Methylpropanoyl-CoA + Acceptor <=> 2-Methylprop-2-enoyl-CoA + Reduced acceptor (R02661, EC 1.3.8.7). Catalysed by acyl-CoA dehydrogenase: PCH70_24710.
- (S)-Methylmalonate semialdehyde => Methylmalonate. (S)-Methylmalonate semialdehyde + NAD+ + H2O <=> Methylmalonate + NADH + H+ (R03869, EC 1.2.1.3). Catalysed by aldehyde dehydrogenase (NAD+): PCH70_14200, PCH70_49560.
- L-Valine <=> 3-Methyl-2-oxobutanoic acid. L-Valine + H2O + NAD+ <=> 3-Methyl-2-oxobutanoic acid + Ammonia + NADH + H+ (R01434, EC 1.4.1.9). Catalysed by leucine dehydrogenase: PCH70_09510.
- 2-Methyl-3-oxopropanoate => Propanoyl-CoA. 2-Methyl-3-oxopropanoate + CoA + NAD+ <=> Propanoyl-CoA + CO2 + NADH + H+ (R00922, EC 1.2.1.27). Catalysed by malonate-semialdehyde dehydrogenase (acetylating) / methylmalonate-semialdehyde dehydrogenase: PCH70_06670, PCH70_17470.
- L-3-Aminoisobutanoate <=> (S)-Methylmalonate semialdehyde. L-3-Aminoisobutanoate + 2-Oxoglutarate <=> (S)-Methylmalonate semialdehyde + L-Glutamate (R04188, EC 2.6.1.22). Catalysed by 4-aminobutyrate aminotransferase / (S)-3-amino-2-methylpropionate transaminase / 5-aminovalerate transaminase: PCH70_02790.

The pathway described above: Valine, leucine and isoleucine degradation - Pseudomonas cichorii
KEGG pathway pci00280
Class: Metabolism > Amino acid metabolism

Modules complete in this genome:
- Leucine degradation, leucine => acetoacetate + acetyl-CoA (M00036)
